Peptidoglycan biosynthesis in Martelella mediterranea DSM 17316

Class: Cell wall biogenesis. Proteins placed by automatic annotation (unreviewed entries).

Member: D-alanine--D-alanine ligase (EC 6.3.2.4). Genes: ddl (Mame_02478, A0A1U9Z281)
  2 D-alanine + ATP = D-alanyl-D-alanine + ADP + phosphate + H(+) [RHEA:11224]
Member: UDP-N-acetylmuramate dehydrogenase (EC 1.3.1.98). Genes: murB (Mame_03082, A0A1U9Z3Y8)
  UDP-N-acetyl-alpha-D-muramate + NADP(+) = UDP-N-acetyl-3-O-(1-carboxyvinyl)-alpha-D-glucosamine + NADPH + H(+) [RHEA:12248]
Member: glutamate racemase (EC 5.1.1.3). Genes: murI (Mame_03002, A0A1U9Z3P1)
  L-glutamate = D-glutamate [RHEA:12813]
Member: UDP-N-acetylmuramoyl-L-alanine--D-glutamate ligase (EC 6.3.2.9). Genes: murD (Mame_02473, A0A1U9Z2B2)
  UDP-N-acetyl-alpha-D-muramoyl-L-alanine + D-glutamate + ATP = UDP-N-acetyl-alpha-D-muramoyl-L-alanyl-D-glutamate + ADP + phosphate + H(+) [RHEA:16429]
Member: UDP-N-acetylglucosamine 1-carboxyvinyltransferase (EC 2.5.1.7). Genes: murA (Mame_02189, A0A1U9Z1F2)
  phosphoenolpyruvate + UDP-N-acetyl-alpha-D-glucosamine = UDP-N-acetyl-3-O-(1-carboxyvinyl)-alpha-D-glucosamine + phosphate [RHEA:18681]
Member: UDP-N-acetylmuramate--L-alanine ligase (EC 6.3.2.8). Genes: murC (Mame_02476, A0A1U9Z271)
  UDP-N-acetyl-alpha-D-muramate + L-alanine + ATP = UDP-N-acetyl-alpha-D-muramoyl-L-alanine + ADP + phosphate + H(+) [RHEA:23372]
Member: UDP-N-acetylmuramoyl-L-alanyl-D-glutamate--2,6-diaminopimelate ligase (EC 6.3.2.13). Genes: murE (Mame_02470, A0A1U9Z279)
  UDP-N-acetyl-alpha-D-muramoyl-L-alanyl-D-glutamate + meso-2,6-diaminopimelate + ATP = UDP-N-acetyl-alpha-D-muramoyl-L-alanyl-gamma-D-glutamyl-meso-2,6-diaminopimelate + ADP + phosphate + H(+) [RHEA:23676]
Member: peptidoglycan glycosyltransferase (EC 2.4.99.28). Genes: pbpF (Mame_00252, A0A1U9YW07), pbpG (Mame_00884, A0A1U9YXT7), mrcA (Mame_02451, A0A1U9Z258)
  [GlcNAc-(1->4)-Mur2Ac(oyl-L-Ala-gamma-D-Glu-L-Lys-D-Ala-D-Ala)](n)-di-trans,octa-cis-undecaprenyl diphosphate + beta-D-GlcNAc-(1->4)-Mur2Ac(oyl-L-Ala-gamma-D-Glu-L-Lys-D-Ala-D-Ala)-di-trans,octa-cis-undecaprenyl diphosphate = [GlcNAc-(1->4)-Mur2Ac(oyl-L-Ala-gamma-D-Glu-L-Lys-D-Ala-D-Ala)](n+1)-di-trans,octa-cis-undecaprenyl diphosphate + di-trans,octa-cis-undecaprenyl diphosphate + H(+) [RHEA:23708]
Member: UDP-N-acetylmuramoyl-tripeptide--D-alanyl-D-alanine ligase (EC 6.3.2.10). Genes: murF (Mame_02471, A0A1U9Z297)
  D-alanyl-D-alanine + UDP-N-acetyl-alpha-D-muramoyl-L-alanyl-gamma-D-glutamyl-meso-2,6-diaminopimelate + ATP = UDP-N-acetyl-alpha-D-muramoyl-L-alanyl-gamma-D-glutamyl-meso-2,6-diaminopimeloyl-D-alanyl-D-alanine + ADP + phosphate + H(+) [RHEA:28374]
Member: phospho-N-acetylmuramoyl-pentapeptide-transferase (EC 2.7.8.13). Genes: mraY (Mame_02472, A0A1U9Z278)
  UDP-N-acetyl-alpha-D-muramoyl-L-alanyl-gamma-D-glutamyl-meso-2,6-diaminopimeloyl-D-alanyl-D-alanine + di-trans,octa-cis-undecaprenyl phosphate = di-trans,octa-cis-undecaprenyl diphospho-N-acetyl-alpha-D-muramoyl-L-alanyl-D-glutamyl-meso-2,6-diaminopimeloyl-D-alanyl-D-alanine + UMP [RHEA:28386]
Member: undecaprenyldiphospho-muramoylpentapeptide beta-N-acetylglucosaminyltransferase (EC 2.4.1.227). Genes: murG (Mame_02475, A0A1U9Z2H0)
  di-trans,octa-cis-undecaprenyl diphospho-N-acetyl-alpha-D-muramoyl-L-alanyl-D-glutamyl-meso-2,6-diaminopimeloyl-D-alanyl-D-alanine + UDP-N-acetyl-alpha-D-glucosamine = di-trans,octa-cis-undecaprenyl diphospho-[N-acetyl-alpha-D-glucosaminyl-(1->4)]-N-acetyl-alpha-D-muramoyl-L-alanyl-D-glutamyl-meso-2,6-diaminopimeloyl-D-alanyl-D-alanine + UDP + H(+) [RHEA:31227]
Other members. Genes: ybiS (Mame_00164, A0A1U9YVT1), ynhG (Mame_00715, A0A1U9YXC1), Mame_02025 (A0A1U9Z109), Mame_02400 (A0A1U9Z207), ykuD (Mame_02528, A0A1U9Z2D1), Mame_02801 (A0A1U9Z348), erfK_1 (Mame_03464, A0A1U9Z4Y0), Mame_03610 (A0A1U9Z5C9), murJ (Mame_03913, A0A1U9Z6C8), erfK_2 (Mame_04947, A0A1U9Z950), erfK_3 (Mame_05022, A0A1U9Z9G0)
